NAD metabolism in Lachnospiraceae nov ERR2221161
Subsystem of AGORA2 Lachnospiraceae nov ERR2221161, a genome-scale metabolic model of Lachnospiraceae nov ERR2221161, version 2.01. It holds 15 reactions and 9 genes.
Reactions are grouped by the subsystem they have in other AGORA2 strains.

reaction | equation | compartment | EC | gene rule | PMID
L-aspartate oxidase | L-aspartate + Water + O2 => Hydrogen peroxide + Ammonium + Oxaloacetate | cytoplasm | 1.4.3.16 | ERR2221161.contigs.RAST.CDS.2017 | -
L-aspartate oxidase | L-aspartate + Fumarate => proton + Iminoaspartate + Succinate | cytoplasm | 1.4.3.16 | - | -
quinolinate synthase | Dihydroxyacetone phosphate + Iminoaspartate => 2 Water + hydrogenphosphate + quinolinate(2-) | cytoplasm | 4.1.99.- | ERR2221161.contigs.RAST.CDS.2018 | -
Nicotinate-Nucleotide Diphosphorylase (Carboxylating) | 2 proton + 5-Phospho-alpha-D-ribose 1-diphosphate + quinolinate(2-) => Carbon dioxide + Nicotinate D-ribonucleotide + Diphosphate | cytoplasm | 2.4.2.19 | ERR2221161.contigs.RAST.CDS.2016 | -
Nicotinate-Nucleotide Adenylyltransferase | ATP + proton + Nicotinate D-ribonucleotide => Deamino-NAD+ + Diphosphate | cytoplasm | 2.7.7.1, 2.7.7.18 | ERR2221161.contigs.RAST.CDS.2396 | -
NAD synthase (nh3) | ATP + Deamino-NAD+ + Ammonium => AMP + proton + Nicotinamide adenine dinucleotide + Diphosphate | cytoplasm | 6.3.1.5, 6.3.5.1 | ERR2221161.contigs.RAST.CDS.1771 | -
NAD Synthase (Glutamine-Hydrolysing) | ATP + Deamino-NAD+ + L-glutamine + Water => AMP + L-glutamate + proton + Nicotinamide adenine dinucleotide + Diphosphate | cytoplasm | 6.3.5.1 | ERR2221161.contigs.RAST.CDS.1771 | -
Nicotinate-nucleotide dimethylbenzimidazole phosphoribosyltransferase | 5,6-Dimethylbenzimidazole + Nicotinate D-ribonucleotide => N1-(5-Phospho-alpha-D-ribosyl)-5,6-dimethylbenzimidazole + proton + Nicotinate | cytoplasm | 2.4.2.21 | - | -
NAPRTase | proton + Nicotinate + 5-Phospho-alpha-D-ribose 1-diphosphate => Nicotinate D-ribonucleotide + Diphosphate | cytoplasm | 2.4.2.11 | ERR2221161.contigs.RAST.CDS.2597 | -
nucleotide phosphatase | proton + Nicotinate + alpha-D-Ribose 1-phosphate <=> Nicotinate D-ribonucleoside + hydrogenphosphate | cytoplasm | 2.4.2.1 | ERR2221161.contigs.RAST.CDS.2268 | -
L-aspartate oxidase | L-aspartate + O2 => Hydrogen peroxide + proton + Iminoaspartate | cytoplasm | 1.4.3.16 | ERR2221161.contigs.RAST.CDS.2017 | -
NAD Kinase | ATP + Nicotinamide adenine dinucleotide => ADP + proton + Nicotinamide adenine dinucleotide phosphate | cytoplasm | 2.7.1.23 | ERR2221161.contigs.RAST.CDS.2529 | -
NAD kinase (dTTP) | dTTP + Nicotinamide adenine dinucleotide => dTDP + proton + Nicotinamide adenine dinucleotide phosphate | cytoplasm | 2.7.1.23 | ERR2221161.contigs.RAST.CDS.2529 | -
Purine-Nucleoside Phosphorylase | hydrogenphosphate + N-Ribosylnicotinamide <=> proton + Nicotinamide + alpha-D-Ribose 1-phosphate | cytoplasm | 2.4.2.-, 2.4.2.1 | ERR2221161.contigs.RAST.CDS.2268 | -
nicotinamidase | Water + Nicotinamide => Nicotinate + Ammonium | cytoplasm | 3.5.1.19 | ERR2221161.contigs.RAST.CDS.2390 | -

Genes: ERR2221161.contigs.RAST.CDS.2017, ERR2221161.contigs.RAST.CDS.2529, ERR2221161.contigs.RAST.CDS.1771, ERR2221161.contigs.RAST.CDS.2597, ERR2221161.contigs.RAST.CDS.2390, ERR2221161.contigs.RAST.CDS.2396, ERR2221161.contigs.RAST.CDS.2016, ERR2221161.contigs.RAST.CDS.2268, ERR2221161.contigs.RAST.CDS.2018